Organism: Arabidopsis thaliana
Source: MapMan bin assignment (MapMan store resource 532)

Genes assigned to this bin (2):
- AT1G55750 (BSD domain (BTF2-like transcription factors, Synapse-associated proteins and DOS2-like proteins))
- AT3G61420 (BSD domain (BTF2-like transcription factors, Synapse-associated proteins and DOS2-like proteins))

MapMan bin: RNA biosynthesis > RNA polymerase II-dependent transcription > transcription initiation > TFIIh basal transcription factor complex > core module > component TFB1
Identifier: 15.3.3.5.1.4
Parent bin: RNA biosynthesis > RNA polymerase II-dependent transcription > transcription initiation > TFIIh basal transcription factor complex > core module
